Viral protein interaction with cytokine and cytokine receptor - Camelus bactrianus (Bactrian camel)
KEGG pathway cbai04061
Organism: Camelus bactrianus (Bactrian camel) (Eukaryotes > Animals > Mammals > Artiodactyla)
Genes are placed on KEGG's reference pathway by orthology. The organism may not use every step.
Class: Environmental Information Processing > Signaling molecules and interaction

## Interactions and regulation (reference wiring, genes placed by orthology)
  Key: -> activation, -| inhibition, => induced expression, =| repressed expression, --- binding, -+- dissociation, ..> indirect effect, -/- lost interaction, ... state change.
  CCL5 group (CCL5, CCL8, CCL14, CCL16, 105064291 [CCL3], 105064292 [CCL3]) -> CCR1
  CCL11 group (CCL5, CCL11, CCL24, CCL27, CCL28) -> CCR3
  CCL20 -> CCR6
  CCL1 -> CCR8
  CXCL6/CXCL8/105080430 [CXCL1_2_3] -> 105064001 [CXCR1]
  CXCL12 -> CXCR4/ACKR3
  IL10 -> the complex of IL10RB + IL10RA
  TNF -> TNFRSF1A; TNFRSF1B
  LTA -> TNFRSF1A; LTBR; TNFRSF1B
  TNFSF14 -> LTBR
  CCL17/CCL22/CCL5 -> CCR4
  CXCL6 group (CXCL6, CXCL8, PPBP, 105080430 [CXCL1_2_3]) -> CXCR2
  IL6 -> IL6R
  CCL8/CCL2/CCL27 -> CCR2
  CCL25 -> CCR9/ACKR4
  IL2 -> the complex of IL2RG + IL2RB + IL2RA; the complex of IL2RG + IL2RB
  TNFSF10 -> 105068968 [TNFRSF10A_B]/105069037 [TNFRSF10A_B]
  CCL8 group (CCL5, CCL8, 105064291 [CCL3], 105064292 [CCL3], 105064293 [CCL4]) -> CCR5
  CCL27/CCL28 -> CCR10
  CXCL9 group (CXCL9, CXCL10, CXCL11, 105080381 [PF4]) -> CXCR3
  XCL1 -> XCR1
  IL18/IL37 -> the complex of IL18RAP + IL18R1
  CCL19/CCL21 -> ACKR4/CCR7
  CX3CL1 -> CX3CR1
  IL19/IL20/IL24 -> the complex of IL20RB + IL20RA
  IL34 -> CSF1R
  CSF1 -> CSF1R
  IL20/IL24 -> the complex of IL20RB + IL22RA1

## Genes
  TNF (105074074): tumor necrosis factor [K03156]
  TNFRSF1A (105071112): tumor necrosis factor receptor superfamily member 1A [K03158]
  LTBR (105071211): lymphotoxin beta receptor TNFR superfamily member 3 [K03159]
  105064001: C-X-C chemokine receptor type 2-like [K04175]
  CCR1 (105061818): C-C chemokine receptor type 1 [K04176]
  CCR2 (105078727): C-C chemokine receptor type 2 [K04177]
  CCR3 (105078726): LOW QUALITY PROTEIN: C-C chemokine receptor type 3 [K04178]
  CCR4 (105072645): C-C chemokine receptor type 4 [K04179]
  CCR5 (105078728): C-C chemokine receptor type 5 [K04180]
  CCR6 (105080085): C-C chemokine receptor type 6 isoform X1 [K04181]
  CCR7 (105073232): C-C chemokine receptor type 7 [K04182]
  CCR8 (105061743): C-C chemokine receptor type 8 [K04183]
  CCR9 (105061813): C-C chemokine receptor type 9 [K04184]
  CCR10 (105080102): C-C chemokine receptor type 10 [K04185]
  ACKR4 (105063264): atypical chemokine receptor 4 [K04186]
  CXCR3 (105083680): C-X-C chemokine receptor type 3 isoform X1 [K04188]
  CXCR4 (105083390): C-X-C chemokine receptor type 4 [K04189]
  CXCR5 (105067867): C-X-C chemokine receptor type 5 [K04190]
  CX3CR1 (105061746): CX3C chemokine receptor 1 [K04192]
  XCR1 (105061817): XC chemokine receptor 1 [K04193]
  ACKR3 (105063560): C-X-C chemokine receptor type 7 (atypical chemokine receptor 3) [K04304]
  TNFSF10 (105063300): tumor necrosis factor ligand superfamily member 10 [K04721]
  105068968: tumor necrosis factor receptor superfamily member 10A-like isoform X1 [K04722]
  105069037: tumor necrosis factor receptor superfamily member 10A-like [K04722]
  CXCR2 (105064000): LOW QUALITY PROTEIN: C-X-C chemokine receptor type 2-like [K05050]
  IL6R (105068250): interleukin-6 receptor subunit alpha [K05055]
  IL6ST (105077802): interleukin-6 receptor subunit beta [K05060]
  IL2RA (105074697): interleukin-2 receptor subunit alpha [K05068]
  IL2RB (105073156): interleukin-2 receptor subunit beta [K05069]
  IL2RG (105083690): cytokine receptor common subunit gamma [K05070]
  CSF1R (105074289): macrophage colony-stimulating factor 1 receptor [K05090; EC 2.7.10.1]
  IL10RA (105067828): LOW QUALITY PROTEIN: interleukin-10 receptor subunit alpha [K05134]
  IL10RB (105070235): interleukin-10 receptor subunit beta isoform X1 [K05135]
  IL20RA (105077266): interleukin 20 receptor alpha [K05136]
  IL20RB (105063238): interleukin 20 receptor beta [K05137]
  IL22RA1 (105070843): interleukin 22 receptor alpha 1 [K05138]
  TNFRSF1B (105071154): tumor necrosis factor receptor superfamily member 1B [K05141]
  IL18R1 (105072221): interleukin-18 receptor 1 [K05173]
  IL18RAP (105072222): interleukin-18 receptor accessory protein [K05174]
  IL6 (105079801): interleukin-6 [K05405]
  105080381: platelet factor 4-like [K05407]
  105064291: regakine-1-like [K05408]
  105064292: C-C motif chemokine 3-like [K05408]
  CXCL9 (105080364): C-X-C motif chemokine 9 [K05416]
  IL2 (105067115): interleukin-2 [K05429]
  IL10 (105075425): interleukin-10 [K05443]
  IL19 (105075458): interleukin 19 [K05444]
  CSF1 (105063662): macrophage colony-stimulating factor 1 [K05453]
  LTA (105074075): lymphotoxin-alpha [K05468]
  TNFSF14 (105078397): tumor necrosis factor ligand superfamily member 14 [K05477]
  IL18 (105080059): interleukin 18 [K05482]
  IL37 (105072269): interleukin 37 [K05485]
  105080430: growth-regulated alpha protein-like [K05505]
  CXCL6 (105080432): C-X-C motif chemokine 5/6 [K05506]
  XCL1 (105068068): C motif chemokine [K05507]
  CX3CL1 (105078688): fractalkine isoform X1 [K05508]
  CCL19 (105078772): C-C motif chemokine 19 [K05512]
  CCL28 (105077837): C-C motif chemokine 28 [K05513]
  CCL1 (105081289): C-C motif chemokine 1 [K05514]
  PPBP (105080382): platelet basic protein [K10029]
  CXCL8 (105080383): interleukin-8 [K10030]
  CXCL12 (105078516): stromal cell-derived factor 1 isoform X1 [K10031]
  CXCL14 (105082141): C-X-C motif chemokine 14 [K10033]
  CCL5 (105064286): C-C motif chemokine 5 [K12499]
  CXCL10 (105080363): C-X-C motif chemokine 10 [K12671]
  CXCL11 (105080362): C-X-C motif chemokine 11 [K12672]
  105064293: C-C motif chemokine 4 [K12964]
  CCL25 (105078293): C-C motif chemokine 25 [K13072]
  CCL2 (105081283): C-C motif chemokine 2 [K14624]
  CCL20 (105064083): C-C motif chemokine 20 [K14625]
  CCL21 (105078773): C-C motif chemokine 21 [K16062]
  CCL8 (105081282): C-C motif chemokine 8 [K16596]
  CCL11 (105081290): C-C motif chemokine 11 [K16597]
  CCL27 (105078770): C-C motif chemokine 27 [K16598]
  CCL17 (105078687): C-C motif chemokine 17 [K21083]
  CCL14 (105064288): C-C motif chemokine 14 [K21092]
  CCL16 (105064287): C-C motif chemokine 16 [K21093]
  CCL22 (105078691): C-C motif chemokine 22 [K21095]
  CCL24 (105082715): C-C motif chemokine 24 [K21097]
  IL34 (105073605): interleukin 34 [K22633]
  IL20 (105075456): interleukin 20 [K22667]
  IL24 (105075455): interleukin 24 [K22668]
